OPUNC05G20610 targets
Oryza punctata, PlantRegMap

Method: promoter scan with the factor's binding motif, no further support

Genes with the motif in their promoter (567):
EFTS, EPlOPUG00000000178, EPlOPUG00000000179, EPlOPUG00000000230, EPlOPUG00000000274, EPlOPUG00000000319, EPlOPUG00000000474, EPlOPUG00000000507, EPlOPUG00000000589, EPlOPUG00000000996, EPlOPUG00000000997, EPlOPUG00000000998, EPlOPUG00000000999, EPlOPUG00000001021, EPlOPUG00000001031, EPlOPUG00000001205, EPlOPUG00000001255, EPlOPUG00000001564, EPlOPUG00000001620, EPlOPUG00000001621, EPlOPUG00000001678, EPlOPUG00000001836, EPlOPUG00000002097, EPlOPUG00000002223, EPlOPUG00000002611,
EPlOPUG00000002637, EPlOPUG00000002659, EPlOPUG00000002660, EPlOPUG00000002779, EPlOPUG00000002781, EPlOPUG00000002892, EPlOPUG00000002943, EPlOPUG00000002944, EPlOPUG00000002989, EPlOPUG00000003135, EPlOPUG00000003147, EPlOPUG00000003271, EPlOPUG00000003280, EPlOPUG00000003281, EPlOPUG00000003340, EPlOPUG00000003408, EPlOPUG00000003509, EPlOPUG00000003626, EPlOPUG00000003637, EPlOPUG00000003641, EPlOPUG00000003815, EPlOPUG00000003822, EPlOPUG00000003842, EPlOPUG00000004063, EPlOPUG00000004107,
EPlOPUG00000004232, EPlOPUG00000004448, EPlOPUG00000004449, EPlOPUG00000004450, EPlOPUG00000004458, EPlOPUG00000004846, EPlOPUG00000004847, EPlOPUG00000004848, EPlOPUG00000004856, EPlOPUG00000004897, EPlOPUG00000004915, EPlOPUG00000005014, EPlOPUG00000005113, EPlOPUG00000005122, EPlOPUG00000005127, EPlOPUG00000005154, EPlOPUG00000005155, EPlOPUG00000005175, OPUNC01G00200, OPUNC01G00250, OPUNC01G02310, OPUNC01G02590, OPUNC01G03360, OPUNC01G03380, OPUNC01G03390,
OPUNC01G03840, OPUNC01G04810, OPUNC01G05390, OPUNC01G05770, OPUNC01G06260, OPUNC01G07170, OPUNC01G07390, OPUNC01G07580, OPUNC01G07840, OPUNC01G08330, OPUNC01G09430, OPUNC01G10380, OPUNC01G11940, OPUNC01G12700, OPUNC01G13000, OPUNC01G14740, OPUNC01G14830, OPUNC01G16500, OPUNC01G16720, OPUNC01G17100, OPUNC01G20220, OPUNC01G20260, OPUNC01G20780, OPUNC01G21410, OPUNC01G22930,
OPUNC01G23180, OPUNC01G23500, OPUNC01G23510, OPUNC01G24090, OPUNC01G24690, OPUNC01G25140, OPUNC01G25670, OPUNC01G25790, OPUNC01G26300, OPUNC01G26560, OPUNC01G27450, OPUNC01G29460, OPUNC01G31810, OPUNC01G31910, OPUNC01G31980, OPUNC01G33040, OPUNC01G35490, OPUNC01G35530, OPUNC01G35810, OPUNC01G35820, OPUNC01G36420, OPUNC01G37660, OPUNC01G37700, OPUNC01G38580, OPUNC01G39150,
OPUNC01G39650, OPUNC01G39850, OPUNC01G41450, OPUNC01G42460, OPUNC01G44720, OPUNC01G44860, OPUNC02G00080, OPUNC02G00120, OPUNC02G02740, OPUNC02G02810, OPUNC02G02830, OPUNC02G03180, OPUNC02G04190, OPUNC02G04300, OPUNC02G05580, OPUNC02G05680, OPUNC02G06410, OPUNC02G07320, OPUNC02G08100, OPUNC02G08350, OPUNC02G08720, OPUNC02G09070, OPUNC02G09870, OPUNC02G09980, OPUNC02G10870,
OPUNC02G10930, OPUNC02G11060, OPUNC02G11380, OPUNC02G11910, OPUNC02G12120, OPUNC02G12450, OPUNC02G13180, OPUNC02G13390, OPUNC02G13740, OPUNC02G14060, OPUNC02G14070, OPUNC02G14340, OPUNC02G14570, OPUNC02G14580, OPUNC02G14910, OPUNC02G15070, OPUNC02G15300, OPUNC02G15650, OPUNC02G15990, OPUNC02G16000, OPUNC02G16380, OPUNC02G19950, OPUNC02G20220, OPUNC02G20740, OPUNC02G22240,
OPUNC02G22300, OPUNC02G23360, OPUNC02G23890, OPUNC02G25580, OPUNC02G25730, OPUNC02G26150, OPUNC02G27540, OPUNC02G29440, OPUNC02G29570, OPUNC02G29840, OPUNC02G30380, OPUNC02G30790, OPUNC02G31410, OPUNC02G31880, OPUNC02G32040, OPUNC02G32360, OPUNC02G32370, OPUNC02G32680, OPUNC02G33200, OPUNC02G34480, OPUNC02G34490, OPUNC02G35500, OPUNC03G01470, OPUNC03G01980, OPUNC03G02020,
OPUNC03G02210, OPUNC03G02560, OPUNC03G02710, OPUNC03G03340, OPUNC03G03910, OPUNC03G04330, OPUNC03G04840, OPUNC03G08380, OPUNC03G08880, OPUNC03G09220, OPUNC03G09770, OPUNC03G10070, OPUNC03G10440, OPUNC03G10920, OPUNC03G12140, OPUNC03G12440, OPUNC03G12550, OPUNC03G13160, OPUNC03G13410, OPUNC03G13450, OPUNC03G14390, OPUNC03G14880, OPUNC03G14920, OPUNC03G18060, OPUNC03G20330,
OPUNC03G20780, OPUNC03G21130, OPUNC03G21940, OPUNC03G21980, OPUNC03G22710, OPUNC03G22950, OPUNC03G25340, OPUNC03G25640, OPUNC03G27030, OPUNC03G27600, OPUNC03G27950, OPUNC03G28600, OPUNC03G29350, OPUNC03G29860, OPUNC03G30380, OPUNC03G31460, OPUNC03G32470, OPUNC03G33390, OPUNC03G34120, OPUNC03G37310, OPUNC03G37710, OPUNC03G38410, OPUNC03G38420, OPUNC04G00180, OPUNC04G03490,
OPUNC04G04250, OPUNC04G04830, OPUNC04G05310, OPUNC04G06750, OPUNC04G06920, OPUNC04G07420, OPUNC04G08090, OPUNC04G08170, OPUNC04G08540, OPUNC04G08690, OPUNC04G08930, OPUNC04G09100, OPUNC04G10970, OPUNC04G12440, OPUNC04G12510, OPUNC04G13110, OPUNC04G15600, OPUNC04G15610, OPUNC04G16750, OPUNC04G18820, OPUNC04G20830, OPUNC04G20870, OPUNC04G21180, OPUNC04G21430, OPUNC04G24060,
OPUNC04G24070, OPUNC04G24330, OPUNC04G24820, OPUNC04G25180, OPUNC04G25700, OPUNC04G25760, OPUNC05G00020, OPUNC05G00200, OPUNC05G01820, OPUNC05G03610, OPUNC05G04000, OPUNC05G05300, OPUNC05G06330, OPUNC05G06360, OPUNC05G06370, OPUNC05G06680, OPUNC05G06710, OPUNC05G06950, OPUNC05G07190, OPUNC05G07620, OPUNC05G08880, OPUNC05G09250, OPUNC05G09810, OPUNC05G10140, OPUNC05G10340,
OPUNC05G12740, OPUNC05G12800, OPUNC05G13620, OPUNC05G13710, OPUNC05G13730, OPUNC05G14180, OPUNC05G14560, OPUNC05G15980, OPUNC05G16050, OPUNC05G17140, OPUNC05G18250, OPUNC05G18480, OPUNC05G19870, OPUNC05G20130, OPUNC05G20570, OPUNC05G21820, OPUNC05G22010, OPUNC05G22690, OPUNC05G23510, OPUNC05G24730, OPUNC05G24850, OPUNC06G02870, OPUNC06G02930, OPUNC06G02980, OPUNC06G04440,
OPUNC06G04650, OPUNC06G05010, OPUNC06G05830, OPUNC06G06200, OPUNC06G08780, OPUNC06G09150, OPUNC06G09160, OPUNC06G09360, OPUNC06G10210, OPUNC06G11090, OPUNC06G12780, OPUNC06G13930, OPUNC06G14070, OPUNC06G14600, OPUNC06G16310, OPUNC06G16930, OPUNC06G17770, OPUNC06G18310, OPUNC06G18400, OPUNC06G21910, OPUNC06G21960, OPUNC06G22680, OPUNC06G22940, OPUNC06G24240, OPUNC06G24540,
OPUNC06G25240, OPUNC07G00550, OPUNC07G01970, OPUNC07G02020, OPUNC07G03240, OPUNC07G04020, OPUNC07G04770, OPUNC07G04960, OPUNC07G05210, OPUNC07G05690, OPUNC07G05970, OPUNC07G06080, OPUNC07G06540, OPUNC07G07170, OPUNC07G07700, OPUNC07G07750, OPUNC07G07850, OPUNC07G08750, OPUNC07G10540, OPUNC07G10590, OPUNC07G10780, OPUNC07G10980, OPUNC07G11860, OPUNC07G12110, OPUNC07G12200,
OPUNC07G12210, OPUNC07G12870, OPUNC07G13180, OPUNC07G14490, OPUNC07G15060, OPUNC07G15920, OPUNC07G15990, OPUNC07G16200, OPUNC07G16970, OPUNC07G16980, OPUNC07G17090, OPUNC07G17330, OPUNC07G17720, OPUNC07G17800, OPUNC07G18850, OPUNC07G19330, OPUNC07G19400, OPUNC07G19650, OPUNC07G20560, OPUNC07G20580, OPUNC07G23000, OPUNC07G23010, OPUNC07G23020, OPUNC07G23960, OPUNC07G24600,
OPUNC07G25350, OPUNC08G00170, OPUNC08G00180, OPUNC08G00440, OPUNC08G00870, OPUNC08G01550, OPUNC08G01620, OPUNC08G01700, OPUNC08G02690, OPUNC08G05180, OPUNC08G05880, OPUNC08G06360, OPUNC08G07120, OPUNC08G08880, OPUNC08G08950, OPUNC08G09130, OPUNC08G09400, OPUNC08G10170, OPUNC08G11190, OPUNC08G11510, OPUNC08G11530, OPUNC08G12270, OPUNC08G12410, OPUNC08G12490, OPUNC08G13600,
OPUNC08G14120, OPUNC08G14510, OPUNC08G14890, OPUNC08G15100, OPUNC08G15470, OPUNC08G15530, OPUNC08G16300, OPUNC08G18540, OPUNC08G18590, OPUNC08G19000, OPUNC08G21010, OPUNC08G21080, OPUNC08G21190, OPUNC09G00360, OPUNC09G00380, OPUNC09G00470, OPUNC09G00750, OPUNC09G00770, OPUNC09G01290, OPUNC09G01340, OPUNC09G01680, OPUNC09G03130, OPUNC09G03320, OPUNC09G03350, OPUNC09G03450,
OPUNC09G03990, OPUNC09G04640, OPUNC09G05020, OPUNC09G05330, OPUNC09G05970, OPUNC09G06610, OPUNC09G06680, OPUNC09G08520, OPUNC09G08850, OPUNC09G09250, OPUNC09G10020, OPUNC09G10390, OPUNC09G10400, OPUNC09G11340, OPUNC09G11410, OPUNC09G11770, OPUNC09G14050, OPUNC09G14740, OPUNC09G14770, OPUNC09G14840, OPUNC09G15720, OPUNC09G16080, OPUNC09G16500, OPUNC10G00420, OPUNC10G00710,
OPUNC10G00900, OPUNC10G01500, OPUNC10G01520, OPUNC10G02150, OPUNC10G02720, OPUNC10G03130, OPUNC10G03580, OPUNC10G03590, OPUNC10G04230, OPUNC10G04660, OPUNC10G05380, OPUNC10G07010, OPUNC10G07040, OPUNC10G07470, OPUNC10G08290, OPUNC10G10190, OPUNC10G10420, OPUNC10G10700, OPUNC10G11270, OPUNC10G12430, OPUNC10G13290, OPUNC10G13300, OPUNC10G14190, OPUNC10G15310, OPUNC10G15370,
OPUNC10G16960, OPUNC10G17900, OPUNC10G17930, OPUNC11G00280, OPUNC11G00310, OPUNC11G01140, OPUNC11G01560, OPUNC11G01850, OPUNC11G01890, OPUNC11G02340, OPUNC11G02800, OPUNC11G03580, OPUNC11G03720, OPUNC11G03810, OPUNC11G04460, OPUNC11G06170, OPUNC11G07260, OPUNC11G07440, OPUNC11G07830, OPUNC11G08150, OPUNC11G09640, OPUNC11G09980, OPUNC11G10740, OPUNC11G11330, OPUNC11G11950,
OPUNC11G12950, OPUNC11G13080, OPUNC11G13110, OPUNC11G13400, OPUNC11G13500, OPUNC11G13630, OPUNC11G13640, OPUNC11G19000, OPUNC11G20060, OPUNC11G20160, OPUNC12G00980, OPUNC12G01150, OPUNC12G01800, OPUNC12G02290, OPUNC12G04150, OPUNC12G04530, OPUNC12G04600, OPUNC12G05270, OPUNC12G05500, OPUNC12G07270, OPUNC12G07580, OPUNC12G07660, OPUNC12G08170, OPUNC12G08390, OPUNC12G09080,
OPUNC12G09710, OPUNC12G09890, OPUNC12G10080, OPUNC12G10270, OPUNC12G10370, OPUNC12G10850, OPUNC12G10980, OPUNC12G11200, OPUNC12G13460, OPUNC12G13500, OPUNC12G14080, OPUNC12G14430, OPUNC12G15110, OPUNC12G16600, OPUNC12G16860, OPUNC12G17750, OPUNC12G17840
